# Lats1
Organism: Mus musculus (translated from human by orthology)
Evidence: text mining, prediction, high-throughput screens or automatic expansion of pathway diagrams; not curated as such by hand
Identifier: Q8BYR2
Protein name: Serine/threonine-protein kinase LATS1

Text-mined or predicted regulation:
- Atp8a1 (Phospholipid-transporting ATPase IA) acts on Lats1 [REACH; PMID 29093443]
- Prkg1 (cGMP-dependent protein kinase 1) acts on Lats1 [NetworKIN; PMID 17570479]
- Rps6ka3 (Ribosomal protein S6 kinase alpha-3) acts on Lats1 [NetworKIN; PMID 17570479]
- Sav1 (Protein salvador homolog 1) acts on Lats1 [REACH; PMID 34404733]
- Tbk1 (Serine/threonine-protein kinase TBK1) acts on Lats1 [Sparser; PMID 32164878]
- Wwc1 (Protein KIBRA) acts on Lats1 [REACH; PMID 23985307]
- E2f4 (Transcription factor E2F4) regulates transcription of Lats1 [HTRIdb, PAZAR, DoRothEA confidence D; PMID 17531812]
- Foxl2 (Forkhead box protein L2) induces transcription of Lats1 [ExTRI; PMID 20407010]
- Transcription factors without a cited paper, each regulates transcription of Lats1: Cebpb, Ep300, Foxa2, Jun, Maff, Mafk, Sp1, Tcf4 [ENCODE-distal]; E2f1, Esr1, Ets1, Tfap2c [PAZAR, DoRothEA confidence D]; Foxa1 [ENCODE-distal, PAZAR, DoRothEA confidence D]; Gata2 [HOCOMOCO, JASPAR, PAZAR, DoRothEA confidence C]; Gata3, Tal1 [HOCOMOCO, PAZAR, DoRothEA confidence C]; Mbd1 [ReMap, DoRothEA confidence D]
- Phosphorylation at Ser244 by Prkg1 [KEA; PMID 17570479]
- Phosphorylation at Ser463 by Rps6ka3 [KEA; PMID 17570479]
- Phosphorylation at Ser908 by Atp8a1 [REACH; PMID 29093443]; Wwc1 [REACH; PMID 23985307]; Tbk1 [Sparser; PMID 32164878]
- Phosphorylation at Thr1078 by Sav1 [REACH; PMID 34404733]